L-valine biosynthesis in Porphyromonas macacae

Class: Amino-acid biosynthesis. Proteins placed by automatic annotation (unreviewed entries).

Sub-pathway: L-valine from pyruvate
Step 4 of 4: branched-chain-amino-acid transaminase (EC 2.6.1.42). Genes: HQ47_07765 (A0A0A2G186)
  L-leucine + 2-oxoglutarate = 4-methyl-2-oxopentanoate + L-glutamate [RHEA:18321]
  L-valine + 2-oxoglutarate = 3-methyl-2-oxobutanoate + L-glutamate [RHEA:24813]
  L-isoleucine + 2-oxoglutarate = (S)-3-methyl-2-oxopentanoate + L-glutamate [RHEA:24801]
